Reactions with no subsystem in Psychrobacter cryohalolentis (strain K5) (part 5 of 5)
Subsystem of Path2Models BMID000000141879, a genome-scale metabolic model of Psychrobacter cryohalolentis (strain K5). It holds 655 reactions and 397 genes.

536. MNXR22237_i, EC 3.1.1.1
   H2O + an all-trans-retinyl ester ⇌ oleate + all-trans-retinol  (intracellular)
   Genes: MetaCyc_GHE9_1668_MONOMER or MetaCyc_GHE9_2038_MONOMER

537. MNXR61606_i, EC 2.6.1.57
   2-oxoglutarate + aromatic amino acid ⇌ L-glutamate + an aromatic oxo-acid  (intracellular)
   Genes: MetaCyc_GHE9_1589_MONOMER

538. MNXR20332_i, EC 5.3.3.8
   a cis-3-enoyl-CoA ⇌ a trans-2-enoyl-CoA  (intracellular)
   Genes: MetaCyc_GHE9_2271_MONOMER

539. MNXR22911_i, EC 4.2.1.119
   H2O + a trans-2-enoyl-CoA ⇌ a (3R)-3-hydroxyacyl-CoA  (intracellular)
   Genes: MetaCyc_GHE9_777_MONOMER or MetaCyc_GHE9_1051_MONOMER or MetaCyc_GHE9_1545_MONOMER

540. MNXR22956_i, EC 4.2.1.17
   a cis-2-enoyl-CoA + H2O ⇌ a (3R)-3-hydroxyacyl-CoA  (intracellular)
   Genes: MetaCyc_GHE9_777_MONOMER or MetaCyc_GHE9_1051_MONOMER or MetaCyc_GHE9_1545_MONOMER or MetaCyc_GHE9_10_MONOMER or MetaCyc_GHE9_351_MONOMER or MetaCyc_GHE9_393_MONOMER or MetaCyc_GHE9_1264_MONOMER or MetaCyc_GHE9_1546_MONOMER

541. MNXR62209_i, EC 3.1.1.1
   H2O + methyl (-)-jasmonate ⇌ H(+) + methanol + jasmonate  (intracellular)
   Genes: MetaCyc_GHE9_1668_MONOMER or MetaCyc_GHE9_2038_MONOMER

542. MNXR24752_i, EC 3.1.1.1
   H(+) + methanol + salicylate ⇌ methyl salicylate + H2O  (intracellular)
   Genes: MetaCyc_GHE9_1668_MONOMER or MetaCyc_GHE9_2038_MONOMER

543. MNXR21002_i, EC 3.1.1.1
   H(+) + methanol + indole-3-acetate ⇌ methyl indole-3-acetate + H2O  (intracellular)
   Genes: MetaCyc_GHE9_1668_MONOMER or MetaCyc_GHE9_2038_MONOMER

544. citrate hydroxymutase, EC 4.2.1.3
   isocitrate(3-) ⇌ citrate  (intracellular)
   Genes: acnB [Pcryo_0746] or acnD [Pcryo_1309] or acnA [Pcryo_2384]

545. 3-isopropylmalate dehydratase, EC 4.2.1.33
   (2S)-2-isopropylmalate(2-) ⇌ (2R,3S)-3-isopropylmalate(2-)  (intracellular)
   Genes: leuC [Pcryo_1574] or leuD [Pcryo_1573] or MetaCyc_GHE9_1605_MONOMER or MetaCyc_GHE9_1606_MONOMER

546. MNXR24324_i, EC 3.1.13.1
   AMP + RNase II substrate with no poly-A tail ⇌ RNase II poly-A substrate mRNA  (intracellular)
   Genes: MetaCyc_GHE9_292_MONOMER or MetaCyc_GHE9_499_MONOMER or MetaCyc_GHE9_1907_MONOMER or MetaCyc_GHE9_2482_MONOMER

547. MNXR24206_i, EC 2.7.7.-
   an insertion sequence element IS30 ⇌ an insertion sequence IS30 with integrated transposon  (intracellular)
   Genes: MetaCyc_GHE9_2576_MONOMER or MetaCyc_GHE9_656_MONOMER or MetaCyc_GHE9_959_MONOMER

548. MNXR61838_i, EC 5.99.1.3
   ATP + double-stranded DNA ⇌ a negatively supercoiled DNA + ADP + phosphate  (intracellular)
   Genes: MetaCyc_GHE9_1760_MONOMER or MetaCyc_GHE9_6_MONOMER or MetaCyc_GHE9_2466_MONOMER

549. MNXR20040_i, EC 5.99.1.2
   a negatively supercoiled DNA ⇌ a relaxed DNA  (intracellular)
   Genes: MetaCyc_GHE9_866_MONOMER or MetaCyc_GHE9_1888_MONOMER or MetaCyc_GHE9_2200_MONOMER or MetaCyc_GHE9_1943_MONOMER

550. MNXR9194_i, EC 5.4.99.29
   a 23S rRNA pseudouridine746 ⇌ a 23S rRNA uridine746  (intracellular)
   Genes: MetaCyc_GHE9_936_MONOMER

551. MNXR9197_i, EC 5.4.99.20
   a 23S rRNA pseudouridine2457 ⇌ a 23S rRNA uridine2457  (intracellular)
   Genes: MetaCyc_GHE9_936_MONOMER

552. MNXR21745_i, EC 5.4.99.24
   a 23S rRNA pseudouridine955/2504/2580 ⇌ a 23S rRNA uridine955/2504/2580  (intracellular)
   Genes: MetaCyc_GHE9_936_MONOMER

553. MNXR9198_i, EC 5.4.99.21
   a 23S rRNA pseudouridine2604 ⇌ a uridine2604 in 23S rRNA  (intracellular)
   Genes: MetaCyc_GHE9_936_MONOMER

554. MNXR9199_i, EC 5.4.99.22
   a pseudouridine2605 in 23S rRNA ⇌ a 23S rRNA uridine2605  (intracellular)
   Genes: MetaCyc_GHE9_936_MONOMER

555. RXN-14006
   S-methyl-5-thio-D-ribulose 1-phosphate(2-) ⇌ 1-methylthio-xylulose 5-phosphate: C6H11O7PS  (intracellular)

556. MNXR20028_i, EC 4.2.99.18
   a 3'-terminal unsaturated sugar + a 5'-phosphopolynucleotide ⇌ a DNA containing abasic site  (intracellular)
   Genes: MetaCyc_GHE9_879_MONOMER

557. MNXR63918_i, EC 3.1.2.-
   H2O + 3-trans,5-cis-tetradecadienoyl-CoA ⇌ H(+) + CoA + 3-trans,5-cis-tetradecadienoate  (intracellular)

558. MNXR63919_i
   3-trans,5-cis-tetradecadienoyl-CoA ⇌ 2-trans,5-cis-tetradecadienoyl-CoA  (intracellular)

559. MNXR24269_i
   H2O + 2-trans,5-cis-tetradecadienoyl-CoA ⇌ 3-hydroxy-5-cis-tetradecenoyl-CoA  (intracellular)
   Genes: MetaCyc_GHE9_777_MONOMER or MetaCyc_GHE9_1051_MONOMER or MetaCyc_GHE9_1545_MONOMER

560. MNXR19655_i, EC 3.1.22.4
   DNA combined with exogenous DNA to form a recombinational junction ⇌ resolution of recombinational junction formation of two intact strands  (intracellular)
   Genes: MetaCyc_GHE9_61_MONOMER or MetaCyc_GHE9_695_MONOMER or MetaCyc_GHE9_709_MONOMER

561. D-arabinose-5-phosphate aldose-ketose-isomerase, EC 5.3.1.13
   D-arabinose 5-phosphate ⇌ D-ribulose 5-phosphate(2-)  (intracellular)
   Genes: MetaCyc_GHE9_1523_MONOMER

562. MNXR61487_i, EC 2.1.1.63
   a DNA containing 6-O-methylguanine + peptidyl-cysteine ⇌ DNA (without 6-O-methylguanine) + a protein-S-methyl-L-cysteine  (intracellular)
   Genes: MetaCyc_GHE9_1511_MONOMER

563. MNXR20666_i, EC 3.1.3.48
   H2O + a protein-L-tyrosine phosphate ⇌ a [protein]-L-tyrosine + phosphate  (intracellular)
   Genes: MetaCyc_GHE9_634_MONOMER or MetaCyc_GHE9_1500_MONOMER

564. MNXR19561_i, EC 2.7.10.1, 2.7.10.2
   H(+) + ADP + a protein-L-tyrosine phosphate ⇌ ATP + a [protein]-L-tyrosine  (intracellular)
   Genes: MetaCyc_GHE9_635_MONOMER

565. 3-Hydroxy-2-methylpropanoyl-CoA hydrolase, EC 3.1.2.4
   H(+) + CoA + 3-hydroxy-2-isobutyrate ⇌ 3-hydroxy-2-methylpropanoyl-CoA(4-) + H2O  (intracellular)
   Genes: MetaCyc_GHE9_1545_MONOMER

566. MNXR62029_i, EC 4.2.1.17
   H2O + methylacrylyl-CoA ⇌ 3-hydroxy-2-methylpropanoyl-CoA(4-)  (intracellular)
   Genes: MetaCyc_GHE9_777_MONOMER or MetaCyc_GHE9_1051_MONOMER or MetaCyc_GHE9_1545_MONOMER or MetaCyc_GHE9_10_MONOMER or MetaCyc_GHE9_351_MONOMER or MetaCyc_GHE9_393_MONOMER or MetaCyc_GHE9_1264_MONOMER or MetaCyc_GHE9_1546_MONOMER

567. MNXR24228_i, EC 3.5.1.28
   GlcNAc-1,6-anhMurNAc-L-Ala-γ-D-Glu-DAP-D-Ala + H2O ⇌ N-acetyl-β-D-glucosamine(anhydrous)-N-acetylmuramate + L-alanyl-gamma-D-glutamyl-meso-diaminopimelate-D-alanine  (intracellular)
   Genes: MetaCyc_GHE9_2080_MONOMER

568. MNXR63890_i, EC 3.2.1.52
   N-acetyl-beta-D-glucosamine + 1,6-anhydro-N-acetyl-beta-muramate ⇌ N-acetyl-β-D-glucosamine(anhydrous)-N-acetylmuramate + H2O  (intracellular)
   Genes: MetaCyc_GHE9_318_MONOMER

569. MNXR26737_i, EC 3.4.17.13
   H2O + L-alanyl-gamma-D-glutamyl-meso-diaminopimelate-D-alanine ⇌ L-alanyl-gamma-D-glutamyl-meso-diaminopimelate + D-alanine zwitterion  (intracellular)
   Genes: MetaCyc_GHE9_887_MONOMER

570. MNXR62358_i, EC 3.4.16.4
   H(+) + a peptidoglycan with D,D cross-link (E. faecium) + 4 D-alanine zwitterion + Undecaprenyl diphosphate ⇌ 2 a peptidoglycan dimer (E. faeciums) + 3 H2O  (intracellular)
   Genes: MetaCyc_GHE9_451_MONOMER or MetaCyc_GHE9_682_MONOMER

571. MNXR62357_i, EC 2.4.1.129
   H(+) + a peptidoglycan dimer (E. faeciums) + Undecaprenyl diphosphate ⇌ 2 N-acetylmuramoyl-L-alanyl-D-isoglutaminyl-N-(β-D-asparaginyl)-L-lysyl-D-alanyl-D-alanine-diphosphoundecaprenyl-N-acetylglucosamine  (intracellular)
   Genes: MetaCyc_GHE9_1681_MONOMER or MetaCyc_GHE9_1783_MONOMER or MetaCyc_GHE9_2428_MONOMER

572. MNXR62348_i, EC 3.4.16.4
   a peptidoglycan dimer (meso-diaminopimelate containing) + 2 H2O ⇌ a peptidoglycan with D,D cross-links (meso-diaminopimelate containing) + 2 D-alanine zwitterion + Undecaprenyl diphosphate  (intracellular)
   Genes: MetaCyc_GHE9_451_MONOMER or MetaCyc_GHE9_682_MONOMER

573. MNXR62278_i, EC 3.4.16.4
   H(+) + a peptidoglycan with D,D cross-link (S. aureus) + 4 D-alanine zwitterion + Undecaprenyl diphosphate ⇌ 2 a peptidoglycan dimer (S. aureus) + 3 H2O  (intracellular)
   Genes: MetaCyc_GHE9_451_MONOMER or MetaCyc_GHE9_682_MONOMER

574. MNXR62347_i, EC 2.4.1.129
   H(+) + a peptidoglycan dimer (S. aureus) + Undecaprenyl diphosphate ⇌ 2 undecaprenyldiphospho-N-acetyl-(N-acetylglucosaminyl)muramoyl-L-alanyl-D-isoglutaminyl-(glycyl)5-L-lysyl-D-alanyl-D-alanine  (intracellular)
   Genes: MetaCyc_GHE9_1681_MONOMER or MetaCyc_GHE9_1783_MONOMER or MetaCyc_GHE9_2428_MONOMER

575. MNXR19851_i, EC 3.4.16.4
   D-alanine zwitterion + a N-acetylglucosamine--N-acetylmuramyl-(tetrapeptide) pyrophosphoryl-undecaprenol ⇌ a lipid II + H2O  (intracellular)
   Genes: MetaCyc_GHE9_451_MONOMER or MetaCyc_GHE9_682_MONOMER

576. UDP-N-acetylmuramoyl-L-alanyl-D-glutamyl-6-carboxy-L-lysyl-D-alanyl-D-alanine carboxypeptidase, EC 3.4.17.8
   D-alanine zwitterion + UDP-N-acetylmuramoyl-L-alanyl-D-glutamyl-meso-2,6-diaminoheptanedioate-D-alanine(4-) ⇌ UDP-N-acetylmuramoyl-L-alanyl-D-glutamyl-6-carboxy-L-lysyl-D-alanyl-D-alanine + H2O  (intracellular)
   Genes: MetaCyc_GHE9_451_MONOMER

577. MNXR62269_i, EC 2.7.8.-
   UDP-N-acetylmuramoyl-L-alanyl-D-glutamyl-6-carboxy-L-lysyl-D-alanyl-D-alanine + trans,octacis-decaprenyl phosphate ⇌ N-acetylmuramoyl-pentapeptide-diphospho-decaprenol + UMP(2-)  (intracellular)
   Genes: MetaCyc_GHE9_2425_MONOMER

578. MNXR62270_i, EC 2.4.1.227
   H(+) + N-acetylglucosamine--N-acetylmuramyl-(pentapeptide) pyrophosphoryl-decaprenol + UDP ⇌ N-acetylmuramoyl-pentapeptide-diphospho-decaprenol + UDP-N-acetyl-alpha-D-glucosamine(2-)  (intracellular)
   Genes: MetaCyc_GHE9_2074_MONOMER

579. MNXR62354_i, EC 2.4.1.227
   H(+) + N-acetylmuramoyl-L-alanyl-D-glutamyl-L-lysyl-D-alanine-diphosphoundecaprenyl-N-acetylglucosamine + UDP ⇌ N-acetylmuramoyl-L-alanyl-γ-D-glutamyl-L-lysyl- D-alanyl-diphosphoundecaprenol + UDP-N-acetyl-alpha-D-glucosamine(2-)  (intracellular)
   Genes: MetaCyc_GHE9_2074_MONOMER

580. MNXR37391_i, EC 2.7.8.13
   ditrans,octacis-undecaprenyl phosphate + UDP-N-acetylmuramoyl-L-alanyl-γ-D-glutamyl-L-lysyl-D-alanine ⇌ N-acetylmuramoyl-L-alanyl-γ-D-glutamyl-L-lysyl- D-alanyl-diphosphoundecaprenol + UMP(2-)  (intracellular)
   Genes: MetaCyc_GHE9_2425_MONOMER

581. MNXR36198_i, EC 2.7.8.13
   UDP-N-acetylmuramoyl-L-alanyl-gamma-D-glutamyl-L-lysyl-D-alanyl-D-alanine(3-) + ditrans,octacis-undecaprenyl phosphate ⇌ undecaprenyldiphosphonato-N-acetylmuramoyl-L-alanyl-D-gamma-glutamyl-L-lysyl-D-alanyl-D-alanine + UMP(2-)  (intracellular)
   Genes: MetaCyc_GHE9_2425_MONOMER

582. MNXR61617_i, EC 2.7.8.6
   UMP(2-) + α-D-galactosyl-diphosphoundecaprenol ⇌ ditrans,octacis-undecaprenyl phosphate + UDP-alpha-D-galactose  (intracellular)
   Genes: MetaCyc_GHE9_660_MONOMER

583. RXN-14025
   UMP(2-) + H2O ⇌ uridine + phosphate  (intracellular)
   Genes: MetaCyc_GHE9_2301_MONOMER

584. MNXR35070_i, EC 3.4.17.14
   D-alanine zwitterion + UDP-N-acetylmuramoyl-L-alanyl-γ-D-glutamyl-L-lysyl-D-alanine ⇌ UDP-N-acetylmuramoyl-L-alanyl-gamma-D-glutamyl-L-lysyl-D-alanyl-D-alanine(3-) + H2O  (intracellular)
   Genes: MetaCyc_GHE9_451_MONOMER

585. MNXR19855_i, EC 3.4.17.13
   D-alanine zwitterion + N-Acetyl-D-glucosaminyl-N-acetylmuramoyl-L-Ala-D-glutamyl-6-carboxy-L-lysine ⇌ N-Acetyl-D-glucosaminyl-N-acetylmuramoyl-L-Ala-D-glutamyl-6-carboxy-L-lysyl-D-alanine + H2O  (intracellular)
   Genes: MetaCyc_GHE9_887_MONOMER

586. MNXR21182_i
   4 H2O + 2 a peptidoglycan dimer (mycobacteria) ⇌ H(+) + a peptidoglycan with D,D cross-links (mycobacteria) + 4 D-alanine zwitterion + ω, mono-trans,octa-cis-decaprenyl diphosphate  (intracellular)
   Genes: MetaCyc_GHE9_1681_MONOMER

587. MNXR21372_i, EC 2.4.1.-
   H(+) + ω, mono-trans,octa-cis-decaprenyl diphosphate + a peptidoglycan dimer (mycobacteria) ⇌ 2 N-acetylglucosamine--N-acetylmuramyl-(pentapeptide) pyrophosphoryl-decaprenol  (intracellular)
   Genes: MetaCyc_GHE9_1681_MONOMER

588. MNXR21181_i
   4 H2O + 2 a peptidoglycan dimer (mycobacteria) ⇌ H(+) + a peptidoglycan with L,D cross-links (mycobacteria) + 4 D-alanine zwitterion + ω, mono-trans,octa-cis-decaprenyl diphosphate  (intracellular)

589. MNXR61525_i, EC 2.4.1.129
   undecaprenyldiphosphonato-N-acetyl-(N-acetylglucosaminyl)muramoyl-L-alanyl-gamma-D-glutamyl-L-lysyl-D-alanyl-D-alanine + peptidoglycan ⇌ peptidoglycan + Undecaprenyl diphosphate  (intracellular)
   Genes: MetaCyc_GHE9_1681_MONOMER or MetaCyc_GHE9_1783_MONOMER or MetaCyc_GHE9_2428_MONOMER

590. MNXR63920_i, EC 2.4.1.129
   H(+) + a peptidoglycan dimer (meso-diaminopimelate containing) + Undecaprenyl diphosphate ⇌ 2 N-acetylmuramoyl-L-alanyl-D-glutamyl-meso-2,6-diaminopimelyl-D-alanyl-D-alanine-diphosphoundecaprenyl-N-acetylglucosamine  (intracellular)
   Genes: MetaCyc_GHE9_1681_MONOMER or MetaCyc_GHE9_1783_MONOMER or MetaCyc_GHE9_2428_MONOMER

591. MNXR62355_i, EC 2.4.1.129
   H(+) + a peptidoglycan dimer (tetrapeptide) + Undecaprenyl diphosphate ⇌ 2 N-acetylmuramoyl-L-alanyl-D-isoglutaminyl-N-(β-D-asparaginyl)-L-lysyl-D-alanine-diphosphoundecaprenyl-N-acetylglucosamine  (intracellular)
   Genes: MetaCyc_GHE9_1681_MONOMER or MetaCyc_GHE9_1783_MONOMER or MetaCyc_GHE9_2428_MONOMER

592. MNXR24194_i, EC 5.99.1.-
   a DNA segment ⇌ a DNA segment in reverse orientation  (intracellular)
   Genes: MetaCyc_GHE9_2056_MONOMER

593. MNXR62415_i, EC 3.2.1.52
   H2O + an N-acetyl-D-galactosalaminyl-[glycoprotein] ⇌ Polysaccharide + N-acetyl-beta-D-galactosamine  (intracellular)
   Genes: MetaCyc_GHE9_318_MONOMER

594. MNXR1986_i, EC 3.1.2.2, 3.1.2.20
   H2O + myristoyl-CoA(4-) ⇌ H(+) + CoA + myristate  (intracellular)
   Genes: MetaCyc_GHE9_2334_MONOMER

595. MNXR62645_i, EC 3.2.1.52
   H2O + beta-D-GlcpNAc-(1->4)-beta-D-GlcpNAc-(1->4)-beta-D-GlcpNAc ⇌ N-acetyl-D-glucosamine + N,N'-diacetylchitobiose  (intracellular)
   Genes: MetaCyc_GHE9_318_MONOMER

596. MNXR61712_i, EC 3.2.1.52
   an N-acetyl-β-D-hexosaminide + H2O ⇌ an N-acetyl-β-D-hexosamine + A  (intracellular)
   Genes: MetaCyc_GHE9_318_MONOMER

597. MNXR20621_i, EC 1.11.1.7
   2 H2O + 2 a phenoxyl radical of a phenolic donor ⇌ a phenolic donor + hydrogen peroxide  (intracellular)
   Genes: MetaCyc_GHE9_691_MONOMER

598. MNXR23441_i
   6 H(+) + 5-hydroxy-6-methylpyridine-3,4-dicarboxylate ⇌ 5-formyl-3-hydroxy-2-methylpyidine-4-carboxylate + H2O  (intracellular)

599. MNXR23442_i
   H(+) + 4-pyridoxate ⇌ 5-formyl-3-hydroxy-2-methylpyidine-4-carboxylate  (intracellular)

600. MNXR1984_i, EC 3.1.2.2, 3.1.2.20
   H2O + decanoyl-CoA ⇌ H(+) + caprate + CoA  (intracellular)

601. MNXR1985_i, EC 2.3.1.16, 3.1.2.2, 3.1.2.20
   H2O + lauroyl-CoA(4-) ⇌ H(+) + CoA + laurate  (intracellular)

602. MNXR9196_i, EC 5.4.99.19
   a 16S rRNA pseudouridine516 ⇌ a 16S rRNA uridine516  (intracellular)
   Genes: MetaCyc_GHE9_31_MONOMER or MetaCyc_GHE9_323_MONOMER or MetaCyc_GHE9_632_MONOMER

603. MNXR20312_i
   a protein with oxidized disulfide bonds ⇌ a protein with reduced sulfide groups  (intracellular)
   Genes: MetaCyc_GHE9_999_MONOMER or MetaCyc_GHE9_1979_MONOMER

604. MNXR37344_i, EC 3.1.3.25
   H2O + myo-inositol monophosphate ⇌ myo-inositol + phosphate  (intracellular)
   Genes: MetaCyc_GHE9_253_MONOMER

605. MNXR58022_i, EC 3.1.3.25
   H2O + 1D-myo-inositol 6-phosphate(2-) ⇌ myo-inositol + phosphate  (intracellular)

606. MNXR62244_i, EC 3.1.3.25
   myo-inositol + phosphate ⇌ 1D-myo-inositol (5)-monophosphate + H2O  (intracellular)

607. MNXR63326_i
   H2O + 1D-myo-inositol (2) monophosphate ⇌ myo-inositol + phosphate  (intracellular)

608. MNXR2316_i, EC 6.3.3.2
   (6R)-5,10-methenyltetrahydrofolate + ADP + phosphate ⇌ (6S)-5-formyltetrahydrofolate(2-) + ATP  (intracellular)
   Genes: MetaCyc_GHE9_1937_MONOMER

609. MNXR22733_i, EC 3.5.4.9
   5,10-methenyl-tetrahydropteroyl-[γ-Glu](n) + H2O ⇌ an N10-formyl-tetrahydrofolate  (intracellular)
   Genes: MetaCyc_GHE9_664_MONOMER

610. MNXR49853_i, EC 3.4.-.-
   H2O + peptidoglycan D-alanyl-DAP crosslink ⇌ peptidoglycan tetrapeptide, glycan chain 1 + peptidoglycan tetrapeptide, glycan chain 2  (intracellular)
   Genes: MetaCyc_GHE9_451_MONOMER

611. MNXR62606_i, EC 3.1.1.29
   H2O + Asn-tRNA(Asn) ⇌ 2 H(+) + L-asparagine zwitterion + tRNA(Asn)  (intracellular)
   Genes: MetaCyc_GHE9_188_MONOMER

612. MNXR49336_i, EC 5.2.1.8
   peptidylproline (ω = 180) ⇌ peptidylproline (ω = 0)  (intracellular)
   Genes: MetaCyc_GHE9_320_MONOMER or MetaCyc_GHE9_410_MONOMER or MetaCyc_GHE9_688_MONOMER or MetaCyc_GHE9_1857_MONOMER

613. MNXR56429_i, EC 3.1.3.3
   H(+) + serine zwitterion + phosphate ⇌ H(+) + O-phosphonatooxyserine(2-) + H2O  (intracellular)
   Genes: MetaCyc_GHE9_2189_MONOMER

614. N-(6-aminohexanoyl)-6-aminohexanoate amidohydrolase, EC 3.5.1.46
   H2O + N-(6-aminohexanoyl)-6-aminohexanoic acid zwitterion ⇌ 2 6-aminohexanoic acid zwitterion  (intracellular)
   Genes: MetaCyc_GHE9_2171_MONOMER

615. MNXR22554_i, EC 3.5.3.1
   H(+) + urea + L-canaline ⇌ L-canavanine + H2O  (intracellular)
   Genes: MetaCyc_GHE9_1833_MONOMER

616. MNXR24195_i, EC 1.-.-.-
   2 H(+) + N-ethylmaleimide ⇌ N-ethylsuccinimide  (intracellular)
   Genes: MetaCyc_GHE9_208_MONOMER

617. MNXR63595_i, EC 2.7.7.63
   AMP + a [lipoyl-carrier protein] N6-lipoyl-L-lysine ⇌ lipoyl-AMP(1-) + lipoylprotein  (intracellular)
   Genes: MetaCyc_GHE9_204_MONOMER

618. MNXR63859_i, EC 3.1.11.5
   double-stranded DNA ⇌ a 5'-phosphooligonucleotide  (intracellular)
   Genes: MetaCyc_GHE9_1323_MONOMER

619. MNXR20475_i, EC 2.7.1.95
   H(+) + a kanamycin-3-phosphate + ADP ⇌ kanamycins + ATP  (intracellular)
   Genes: MetaCyc_GHE9_1216_MONOMER or MetaCyc_GHE9_1732_MONOMER

620. MNXR22022_i, EC 3.1.1.1
   H2O + benzyl-6-hydroxy-2-cyclohexene-on-oyl ⇌ H(+) + benzyl alcohol + 6-hydroxy-2-cyclohexen-one-carboxylate  (intracellular)
   Genes: MetaCyc_GHE9_1668_MONOMER or MetaCyc_GHE9_2038_MONOMER

621. MNXR22021_i, EC 3.1.1.1
   H2O + salicyl-6-hydroxy-2-cyclohexene-on-oyl ⇌ H(+) + salicyl alcohol + 6-hydroxy-2-cyclohexen-one-carboxylate  (intracellular)
   Genes: MetaCyc_GHE9_1668_MONOMER or MetaCyc_GHE9_2038_MONOMER

622. MNXR20037_i, EC 5.3.3.14
   a cis-Δ3-decenoyl-[acp] ⇌ a trans-Δ2-decenoyl-[acp]  (intracellular)

623. MNXR61929_i, EC 4.1.99.3
   cyclobutadipyrimidine ⇌ DNA-Adjacent-Pyrimidines  (intracellular)
   Genes: MetaCyc_GHE9_481_MONOMER

624. MNXR20822_i, EC 2.3.1.-
   a (R)-3-hydroxycerotoyl-[acp] ⇌ a trans-hexacos-2-enoyl-[acp] + H2O  (intracellular)

625. MNXR63871_i
   ADP + single-stranded DNA + phosphate ⇌ a supercoiled duplex DNA + ATP  (intracellular)
   Genes: MetaCyc_GHE9_596_MONOMER or MetaCyc_GHE9_1047_MONOMER or MetaCyc_GHE9_1322_MONOMER or MetaCyc_GHE9_1490_MONOMER or MetaCyc_GHE9_2410_MONOMER or MetaCyc_GHE9_2454_MONOMER

626. MNXR62919_i, EC 3.1.3.27
   H2O + phosphatidylglycerophosphate (1-octadecenoyl(9Z), 2-palmitoyl) ⇌ phosphate + 1-18:1-2-16:0-phosphatidylglycerol  (intracellular)
   Genes: MetaCyc_GHE9_2447_MONOMER

627. MNXR19579_i, EC 2.7.13.3
   H(+) + a protein N-phospho-L-histidine + ADP ⇌ ATP + a [protein]-L-histidine  (intracellular)
   Genes: MetaCyc_GHE9_99_MONOMER or MetaCyc_GHE9_791_MONOMER or MetaCyc_GHE9_2259_MONOMER or MetaCyc_GHE9_2336_MONOMER or MetaCyc_GHE9_2372_MONOMER

628. beta-Lactamhydrolase, EC 3.5.2.6
   beta-lactam + H2O ⇌ a substituted β-amino acid  (intracellular)
   Genes: MetaCyc_GHE9_1102_MONOMER or MetaCyc_GHE9_1814_MONOMER

629. aryl-sulfate sulfohydrolase, EC 3.1.6.1
   H(+) + phenol + sulfate ⇌ aryl sulfate + H2O  (intracellular)
   Genes: MetaCyc_GHE9_1275_MONOMER

630. MNXR62226_i, EC 4.1.2.25
   glycolaldehyde + 2-amino-6-(hydroxymethyl)-7,8-dihydropteridin-4-ol ⇌ 7,8-dihydromonapterin  (intracellular)
   Genes: MetaCyc_GHE9_1238_MONOMER

631. MNXR24544_i, EC 2.3.1.-
   a (R)-3-hydroxylignoceroyl-[acp] ⇌ a trans-tetracos-2-enoyl-[acp] + H2O  (intracellular)

632. MNXR24494_i, EC 2.3.1.-
   a (R)-3-hydroxyarachidoyl-[acp] ⇌ a trans-eicos-2-enoyl-[acp] + H2O  (intracellular)

633. MNXR20792_i
   (S)-4,5-dihydroxypentane-2,3-dione ⇌ (2S,4S)-2-methyl-2,4-dihydroxydihydrofuran-3-one  (intracellular)

634. MNXR20794_i
   H2O + (2S,4S)-2-methyl-2,4-dihydroxydihydrofuran-3-one ⇌ (2S,4S)-2-methyl-2,3,3,4-tetrahydroxytetrahydrofuran  (intracellular)

635. MNXR63002_i
   2-Hydroxy-2,4-pentadienoate ⇌ (3Z)-2-oxopent-3-enoate  (intracellular)

636. MNXR24139_i, EC 3.2.2.23
   an AP(apurinic or apyrimidinic) site created by glycosylic bond cleavage ⇌ a damaged DNA (purine or pyrimidine)  (intracellular)
   Genes: MetaCyc_GHE9_387_MONOMER

637. MNXR24096_i, EC 1.14.13.105
   H(+) + 3-isopropenyl-6-oxoheptanoate ⇌ 7-hydroxy-4-isopropenyl-7-methyloxepan-2-one  (intracellular)

638. MNXR21744_i, EC 5.4.99.23
   a 23S rRNA pseudouridine1911/1915/1917 ⇌ a 23S rRNA uridine1911/1915/1917  (intracellular)
   Genes: MetaCyc_GHE9_293_MONOMER or MetaCyc_GHE9_936_MONOMER or MetaCyc_GHE9_1157_MONOMER

639. MNXR63873_i, EC 2.7.7.-
   single-stranded DNA ⇌ a short RNA Segment  (intracellular)
   Genes: MetaCyc_GHE9_1155_MONOMER

640. MNXR62124_i
   (S)-4,5-dihydroxypentane-2,3-dione ⇌ (2R,4S)-2-methyl-2,4-dihydroxydihydrofuran-3-one  (intracellular)

641. MNXR62125_i
   H2O + (2R,4S)-2-methyl-2,4-dihydroxydihydrofuran-3-one ⇌ (2R,4S)-2-methyltetrahydrofuran-2,3,3,4-tetrol  (intracellular)

642. MNXR63184_i
   2-acylglycerol ⇌ a monoacylglycerol  (intracellular)

643. MNXR37313_i
   beta-D-glucose 1-phosphate(2-) ⇌ alpha-D-glucose 1-phosphate(2-)  (intracellular)

644. ATP:1,6-anhydro-N-acetylmuramate 6-phosphotransferase, EC 2.7.1.170
   H2O + 1,6-anhydro-N-acetyl-beta-muramate + ATP ⇌ H(+) + N-acetyl-beta-muramate 6-phosphate + ADP  (intracellular)
   Genes: MetaCyc_GHE9_2319_MONOMER

645. MNXR48354_i, EC 5.4.99.12
   a tRNA pseudouridine38-40 ⇌ a tRNA uridine38-40  (intracellular)
   Genes: MetaCyc_GHE9_1600_MONOMER

646. MNXR11325_i, EC 2.7.8.26
   H(+) + GMP(3-) + adenosylcobalamin 5'-phosphate ⇌ adenosylcobinamide-GDP + alpha-ribazole 5'-phosphate(2-)  (intracellular)
   Genes: MetaCyc_GHE9_1057_MONOMER

647. MNXR62102_i, EC 2.5.1.17
   ATP + cob(I)yrinate a,c-diamide ⇌ adenosylcob(III)yrinate a,c-diamide + triphosphate(4-)  (intracellular)
   Genes: MetaCyc_GHE9_1032_MONOMER

648. RXN-14026
   CMP + H2O ⇌ cytidine + phosphate  (intracellular)
   Genes: MetaCyc_GHE9_2301_MONOMER

649. MNXR9339_i, EC 3.1.3.73
   H2O + adenosylcobalamin 5'-phosphate ⇌ adenosylcobalamin + phosphate  (intracellular)

650. BIOMASS_REACTION
   glycine + L-tyrosine zwitterion + L-aspartate(1-) + L-lysinium(1+) + L-threonine zwitterion + L-isoleucine zwitterion + L-leucine zwitterion + L-valine zwitterion + L-argininium(1+) + L-asparagine zwitterion + glutamate(1-) + L-glutamine zwitterion + L-proline + L-histidine zwitterion + L-alanine zwitterion + L-serine + L-cysteine zwitterion + L-methionine zwitterion + L-phenylalanine + L-tryptophan zwitterion + AMP + GMP(3-) + CMP + UMP(2-) + dAMP + dGMP(2-) + dCMP(2-) + dTMP + glycogen + ATP → ADP + phosphate + biomass  (biomass)

651. MNXR62024_i, EC 1.3.8.-
   H(+) + isobutyryl-CoA + FAD ⇌ H(+) + FADH2 + methylacrylyl-CoA  (intracellular)
   Genes: MetaCyc_GHE9_1547_MONOMER

652. MNXR63593_i, EC 1.11.1.7
   hydrogen peroxide + 2 Betanidin ⇌ betanidin quinone + 2 H2O + Betanidin  (intracellular)
   Genes: MetaCyc_GHE9_691_MONOMER

653. MNXR20341_i, EC 3.6.1.11
   H2O + long chain polyphosphate ⇌ long chain polyphosphate + phosphate  (intracellular)
   Genes: MetaCyc_GHE9_176_MONOMER

654. MNXR20651_i, EC 2.7.4.1
   ATP + long chain polyphosphate ⇌ long chain polyphosphate + ADP  (intracellular)
   Genes: MetaCyc_GHE9_1924_MONOMER

655. MNXR19827_i, EC 3.4.11.-, 3.4.11.2, 3.4.21.-
   polypeptide ⇌ 2 polypeptide  (intracellular)
   Genes: MetaCyc_GHE9_1539_MONOMER